LPS core biosynthesis in Flavobacterium xueshanense

Class: Bacterial outer membrane biogenesis. Proteins placed by automatic annotation (unreviewed entries).

Member: lipid IVA 3-deoxy-D-manno-octulosonic acid transferase (EC 2.4.99.12). Genes: SAMN04488131_101238 (A0A1I1Z464)
  lipid IVA (E. coli) + CMP-3-deoxy-beta-D-manno-octulosonate = alpha-Kdo-(2->6)-lipid IVA (E. coli) + CMP + H(+) [RHEA:28066]
